L-isoleucine biosynthesis I (from threonine)

Organism: Oryza punctata
Source: OpunctataCyc enzyme list, placed on PMN pathways by enzyme name (computationally predicted pathway/genome database)

Steps:
1. L-threonine => (Z)-2-aminobutenoate + H2O (RXN-15122)
   enzyme: threonine deaminase, encoded by OPUNC03G28980
2. (Z)-2-aminobutenoate => 2-iminobutanoate (RXN-15121; spontaneous)
3. 2-iminobutanoate + H2O => 2-oxobutanoate + ammonium (EC 3.5.99.10; RXN-15123; spontaneous)
   follows step 1
4. H+ + pyruvate + 2-oxobutanoate => (S)-2-aceto-2-hydroxybutanoate + CO2 (EC 2.2.1.6; ACETOOHBUTSYN-RXN)
   no enzyme is linked to this step in the database
   follows step 1
5. H+ + (S)-2-aceto-2-hydroxybutanoate + NADPH => (R)-2,3-dihydroxy-3-methylpentanoate + NADP+ (EC 1.1.1.86; ACETOOHBUTREDUCTOISOM-RXN)
   no enzyme is linked to this step in the database
6. (R)-2,3-dihydroxy-3-methylpentanoate => (3S)-3-methyl-2-oxopentanoate + H2O (EC 4.2.1.9; DIHYDROXYMETVALDEHYDRAT-RXN)
   no enzyme is linked to this step in the database
7. L-glutamate + (3S)-3-methyl-2-oxopentanoate => L-isoleucine + 2-oxoglutarate (EC 2.6.1.42; BRANCHED-CHAINAMINOTRANSFERILEU-RXN)
   no enzyme is linked to this step in the database

Genes (1): OPUNC03G28980

Identifier: ILEUSYN-PWY
Pathway class: L-isoleucine Biosynthesis
Part of: superpathway of branched chain amino acid biosynthesis; superpathway of L-isoleucine biosynthesis I; superpathway of isoleucine and valine biosynthesis
Linked pathways: L-threonine -> L-threonine biosynthesis
Evidence in the reference record: experimental

Summary (from the reference record of this pathway):
All three branched-chain amino acids, leucine, isoleucine and valine, are essential amino acids, which human and animals must obtain from their diet. The biosynthesis pathways in plants are largely inferred from microbial pathways. Valine and leucine are both derived from pyruvate. Their biosynthesis shares the same initial steps. On the other hand, isoleucine is derived from threonine. However, the isoleucine biosynthesis pathway is almost parallel to valine biosynthesis, except for its first step which involves a threonine deaminase. These two pathways share four common enzymes, each enzyme has dual substrate specificity. Many steps in the branched-chain amino acid biosynthesis pathways are commercially significant targets for herbicides. They include threonine deaminase, acetolactate synthase, and ketol-acid reductoisomerase. This pathway occurs in plastids.
